A KEGG organism pathway
Organism: Parasphingorhabdus cellanae (Prokaryotes > Bacteria > Alphaproteobacteria > Parasphingorhabdus)
Projected from a reference pathway through KEGG orthologs, so not all of it need apply to this organism.
Only part of this genome's gene assignments is listed here.

[Genes]
  J4G78_15970: DNA-directed RNA polymerase subunit alpha [K03040; EC 2.7.7.6]
  rpoB (J4G78_12190): DNA-directed RNA polymerase subunit beta [K03043; EC 2.7.7.6]
  rpoC (J4G78_12195): DNA-directed RNA polymerase subunit beta' [K03046; EC 2.7.7.6]
  J4G78_05465: DNA-directed RNA polymerase subunit omega [K03060; EC 2.7.7.6]

Name of this pathway: RNA polymerase - Parasphingorhabdus cellanae
KEGG pathway parj03020
Class: Genetic Information Processing > Transcription
